Organism: Populus trichocarpa
Source: MapMan bin assignment (PLAZA 5.0)

Genes assigned to this bin (7):
- LOC7453902 (peroxisomal membrane protein 11A)
- LOC7479199 (peroxisomal membrane protein 11B)
- LOC18094008 (peroxisomal membrane protein 11B)
- LOC18105013 (peroxisomal membrane protein 11A)
- Potri.009G133900
- LOC7496930 (peroxisomal membrane protein 11D)
- LOC7494039 (peroxisomal membrane protein 11D)

MapMan bin: Cell cycle organisation > organelle division > mitochondrion and peroxisome division > peroxisomal fission factor (PEX11)
Identifier: 13.6.2.5
Parent bin: Cell cycle organisation > organelle division > mitochondrion and peroxisome division
